A KEGG organism pathway
Organism: Gavialis gangeticus (Gharial) (Eukaryotes > Animals > Reptiles > Crocodylia)
Genes are placed on KEGG's reference pathway by orthology. The organism may not use every step.

Reactions
- (Glc)3 (GlcNAc)2 (Man)9 (PP-Dol)1 + Protein asparagine => Dolichyl diphosphate + (Glc)3 (GlcNAc)2 (Man)9 (Asn)1. Protein asparagine + G00008 <=> Dolichyl diphosphate + G00009 (R05976, EC 2.4.99.18). Catalysed by dolichyl-diphosphooligosaccharide---protein glycosyltransferase: STT3B (109291702), STT3A (109291794); dolichyl-diphosphooligosaccharide---protein glycosyltransferase subunit 1 (ribophorin I): RPN1 (109289067); dolichyl-diphosphooligosaccharide---protein glycosyltransferase subunit 2 (ribophorin II): RPN2 (109292402); dolichyl-diphosphooligosaccharide---protein glycosyltransferase subunit DDOST/WBP1: DDOST (109293855); dolichyl-diphosphooligosaccharide---protein glycosyltransferase subunit MAGT1/TUSC3: MAGT1 (109300717), TUSC3 (109303947); oligosaccharyltransferase complex subunit OSTC: OSTC (109301063); transmembrane protein 258: TMEM258 (109289084).
- (GlcNAc)2 (Man)9 (Asn)1 => (GlcNAc)2 (Man)8 (Asn)1. H2O + G00011 <=> D-Mannose + G10694 (R06722, EC 3.2.1.209). Catalysed by endoplasmic reticulum Man9GlcNAc2 1,2-alpha-mannosidase: MAN1B1 (109292847).
- (GlcNAc)2 (Man)8 (Asn)1 => (GlcNAc)2 (Man)5 (Asn)1. G10694 + 3 H2O <=> G00012 + 3 D-Mannose (R12479, EC 3.2.1.113). Catalysed by mannosyl-oligosaccharide alpha-1,2-mannosidase: MAN1C1 (109294154), MAN1A2 (109296605), MAN1A1 (109299697).
- (GlcNAc)3 (Man)5 (Asn)1 => (GlcNAc)3 (Man)3 (Asn)1. G00013 + 2 H2O <=> G00014 + 2 alpha-D-Mannose (R05984, EC 3.2.1.114). Catalysed by alpha-mannosidase II: MAN2A1 (109297471).
- (GlcNAc)3 (Man)3 (Asn)1 => (GlcNAc)4 (Man)3 (Asn)1. UDP-N-acetyl-D-glucosamine + G00014 <=> UDP + G00015 (R05985, EC 2.4.1.143). Catalysed by alpha-1,6-mannosyl-glycoprotein beta-1,2-N-acetylglucosaminyltransferase: MGAT2 (109299270).
- (GlcNAc)4 (Man)3 (Asn)1 => Core fucose. GDP-L-fucose + G00015 <=> GDP + Core fucose (R05988, EC 2.4.1.68). Catalysed by glycoprotein 6-alpha-L-fucosyltransferase: FUT8 (109298876).
- (GlcNAc)3 (Man)3 (Asn)1 => (GlcNAc)3 (LFuc)1 (Man)3 (Asn)1. GDP-L-fucose + G00014 <=> GDP + G10770 (R09319, EC 2.4.1.68). Catalysed by glycoprotein 6-alpha-L-fucosyltransferase: FUT8.
- (Gal)1 (GlcNAc)3 (LFuc)1 (Man)3 (Asn)1 => (Gal)1 (GlcNAc)2 (LFuc)1 (Man)3 (Asn)1. G13057 + H2O <=> N-Acetyl-D-glucosamine + G13058 (R09323, EC 3.2.1.52). Catalysed by hexosaminidase: HEXD (109287502), 109294409.
- UDP-N-acetyl-D-glucosamine + N-Acetyl-D-glucosaminyldiphosphodolichol <=> UDP + N,N'-Chitobiosyldiphosphodolichol (R05970, EC 2.4.1.141). Catalysed by beta-1,4-N-acetylglucosaminyltransferase: 109298304, ALG13 (109300725); beta-1,4-N-acetylglucosaminyltransferase: ALG14 (109286859).
- GDP-D-mannose + G00003 <=> GDP + G00004 (R05973, EC 2.4.1.132). Catalysed by alpha-1,3/alpha-1,6-mannosyltransferase: ALG2 (109291919).
- G00005 + GDP-D-mannose <=> G10526 + GDP (R06127, EC 2.4.1.131). Catalysed by alpha-1,2-mannosyltransferase: ALG11 (109302826).
- G10526 + GDP-D-mannose <=> G00006 + GDP (R06128, EC 2.4.1.131). Catalysed by alpha-1,2-mannosyltransferase: ALG11.
- GDP-D-mannose + G00004 <=> GDP + G00005 (R06238, EC 2.4.1.257). Catalysed by alpha-1,3/alpha-1,6-mannosyltransferase: ALG2.
- Dolichyl phosphate D-mannose + G00006 <=> Dolichyl phosphate + G10595 (R06258, EC 2.4.1.258). Catalysed by alpha-1,3-mannosyltransferase: ALG3 (109287758).
- Dolichyl phosphate D-mannose + G10596 <=> Dolichyl phosphate + G10597 (R06260, EC 2.4.1.260). Catalysed by alpha-1,6-mannosyltransferase: ALG12 (109292099).
- Dolichyl phosphate D-mannose + G10597 <=> Dolichyl phosphate + G00007 (R06261, EC 2.4.1.261). Catalysed by alpha-1,2-mannosyltransferase: ALG9 (109291493).

Interactions and regulation (reference wiring, genes placed by orthology)
- Key: -> activation, -| inhibition, => induced expression, =| repressed expression, --- binding, -+- dissociation, ..> indirect effect, -/- lost interaction, ... state change.
- MAN1B1 is linked to MAN1C1/MAN1A2/MAN1A1 (relation type not given)
- MAN2A1 is linked to MGAT2 (relation type not given)

Other genes on the map
- HEXA (109288766): beta-hexosaminidase subunit alpha [K12373; EC 3.2.1.52]
- HEXB (109298111): beta-hexosaminidase subunit beta [K12373; EC 3.2.1.52]
- MGAT4C (109295775): alpha-1,3-mannosyl-glycoprotein 4-beta-N-acetylglucosaminyltransferase [K13748; EC 2.4.1.201, 2.4.1.145]

This pathway is Various types of N-glycan biosynthesis - Gavialis gangeticus (Gharial).
KEGG pathway ggn00513
Class: Metabolism > Glycan biosynthesis and metabolism
